Protein biosynthesis > aminoacyl-tRNA synthetase activities
Manihot esculenta, MapMan bin assignment (MapMan store resource 540)

Identifier: 17.2
Parent bin: Protein biosynthesis
Child terms with annotated genes: Protein biosynthesis > aminoacyl-tRNA synthetase activities > alanine-tRNA ligase (3); Protein biosynthesis > aminoacyl-tRNA synthetase activities > histidine-tRNA ligase (2); Protein biosynthesis > aminoacyl-tRNA synthetase activities > isoleucine-tRNA ligase (2); Protein biosynthesis > aminoacyl-tRNA synthetase activities > leucine-tRNA ligase (3); Protein biosynthesis > aminoacyl-tRNA synthetase activities > lysine-tRNA ligase (3); Protein biosynthesis > aminoacyl-tRNA synthetase activities > methionine-tRNA ligase (3); Protein biosynthesis > aminoacyl-tRNA synthetase activities > phenylalanine-tRNA ligase (1); Protein biosynthesis > aminoacyl-tRNA synthetase activities > phenylalanine-tRNA ligase heterodimer (2); Protein biosynthesis > aminoacyl-tRNA synthetase activities > proline-tRNA ligase (2); Protein biosynthesis > aminoacyl-tRNA synthetase activities > serine-tRNA ligase (2); Protein biosynthesis > aminoacyl-tRNA synthetase activities > threonine-tRNA ligase (2); Protein biosynthesis > aminoacyl-tRNA synthetase activities > arginine-tRNA ligase (2); Protein biosynthesis > aminoacyl-tRNA synthetase activities > tryptophan-tRNA ligase (2); Protein biosynthesis > aminoacyl-tRNA synthetase activities > tyrosine-tRNA ligase (3); Protein biosynthesis > aminoacyl-tRNA synthetase activities > valine-tRNA ligase (2); Protein biosynthesis > aminoacyl-tRNA synthetase activities > asparagine-tRNA ligase (4); Protein biosynthesis > aminoacyl-tRNA synthetase activities > aspartate-tRNA ligase (3); Protein biosynthesis > aminoacyl-tRNA synthetase activities > cysteine-tRNA ligase (2); Protein biosynthesis > aminoacyl-tRNA synthetase activities > glutamine-tRNA ligase (2); Protein biosynthesis > aminoacyl-tRNA synthetase activities > glutamate-tRNA ligase (3); Protein biosynthesis > aminoacyl-tRNA synthetase activities > glutamyl-tRNA-dependent amidotransferase complex (4); Protein biosynthesis > aminoacyl-tRNA synthetase activities > glycine-tRNA ligase (3)

Protein biosynthesis > aminoacyl-tRNA synthetase activities > alanine-tRNA ligase (3):
- LOC110613529 (alanine--tRNA ligase, chloroplastic/mitochondrial)
- LOC110613387 (alanine--tRNA ligase)
- LOC110626285 (alanine--tRNA ligase)

Protein biosynthesis > aminoacyl-tRNA synthetase activities > histidine-tRNA ligase (2):
- LOC110621714 (histidine--tRNA ligase, chloroplastic/mitochondrial)
- LOC110608992 (histidine--tRNA ligase, cytoplasmic)

Protein biosynthesis > aminoacyl-tRNA synthetase activities > isoleucine-tRNA ligase (2):
- LOC110611383 (isoleucine--tRNA ligase, chloroplastic/mitochondrial)
- LOC110613136 (isoleucine--tRNA ligase, cytoplasmic)

Protein biosynthesis > aminoacyl-tRNA synthetase activities > leucine-tRNA ligase (3):
- LOC110604773 (leucine--tRNA ligase, chloroplastic/mitochondrial)
- LOC110619404 (leucine--tRNA ligase, cytoplasmic)
- LOC110624822 (leucine--tRNA ligase, cytoplasmic)

Protein biosynthesis > aminoacyl-tRNA synthetase activities > lysine-tRNA ligase (3):
- LOC110611306 (lysine--tRNA ligase, chloroplastic/mitochondrial)
- LOC110619246 (lysine--tRNA ligase, cytoplasmic)
- LOC110624817 (lysine--tRNA ligase, cytoplasmic)

Protein biosynthesis > aminoacyl-tRNA synthetase activities > methionine-tRNA ligase (3):
LOC110629933 LOC110601635 LOC110624449

Protein biosynthesis > aminoacyl-tRNA synthetase activities > phenylalanine-tRNA ligase (1):
- LOC110627743 (phenylalanine--tRNA ligase, chloroplastic/mitochondrial)

Protein biosynthesis > aminoacyl-tRNA synthetase activities > phenylalanine-tRNA ligase heterodimer (2):
LOC110605605 LOC110616666

Protein biosynthesis > aminoacyl-tRNA synthetase activities > proline-tRNA ligase (2):
- LOC110599943 (proline--tRNA ligase, chloroplastic/mitochondrial)
- LOC110613767 (proline--tRNA ligase, cytoplasmic)

Protein biosynthesis > aminoacyl-tRNA synthetase activities > serine-tRNA ligase (2):
LOC110606900, LOC110609143

Protein biosynthesis > aminoacyl-tRNA synthetase activities > threonine-tRNA ligase (2):
- LOC110615552 (threonine--tRNA ligase, mitochondrial 1)
- LOC110628448 (threonine--tRNA ligase, chloroplastic/mitochondrial 2)

Protein biosynthesis > aminoacyl-tRNA synthetase activities > arginine-tRNA ligase (2):
LOC110604232, LOC110612001

Protein biosynthesis > aminoacyl-tRNA synthetase activities > tryptophan-tRNA ligase (2):
LOC110612054, LOC110628090

Protein biosynthesis > aminoacyl-tRNA synthetase activities > tyrosine-tRNA ligase (3):
- LOC110613875 (tyrosine--tRNA ligase, chloroplastic/mitochondrial)
- LOC110615801 (tyrosine--tRNA ligase 1, cytoplasmic)
- LOC110624575 (tyrosine--tRNA ligase 1, cytoplasmic)

Protein biosynthesis > aminoacyl-tRNA synthetase activities > valine-tRNA ligase (2):
LOC110623380, LOC110608780

Protein biosynthesis > aminoacyl-tRNA synthetase activities > asparagine-tRNA ligase (4):
LOC110629076, LOC110629154, LOC110612159, LOC110628237

Protein biosynthesis > aminoacyl-tRNA synthetase activities > aspartate-tRNA ligase (3):
- LOC110607000 (aspartate--tRNA ligase 2, cytoplasmic)
- LOC110609385 (aspartate--tRNA ligase 2, cytoplasmic)
- LOC110619774 (aspartate--tRNA ligase, chloroplastic/mitochondrial)

Protein biosynthesis > aminoacyl-tRNA synthetase activities > cysteine-tRNA ligase (2):
- LOC110612446 (cysteine--tRNA ligase, chloroplastic/mitochondrial)
- LOC110617458 (cysteine--tRNA ligase 2, cytoplasmic)

Protein biosynthesis > aminoacyl-tRNA synthetase activities > glutamine-tRNA ligase (2):
- LOC110599741 (glutamine--tRNA ligase, cytoplasmic)
- LOC110617598 (glutamine--tRNA ligase, cytoplasmic)

Protein biosynthesis > aminoacyl-tRNA synthetase activities > glutamate-tRNA ligase (3):
LOC110620799 LOC110609231 LOC110622993

Protein biosynthesis > aminoacyl-tRNA synthetase activities > glutamyl-tRNA-dependent amidotransferase complex (4):
- LOC110600616 (glutamyl-tRNA(Gln) amidotransferase subunit A, chloroplastic/mitochondrial)
- manes.03g157800
- LOC110612222 (glutamyl-tRNA(Gln) amidotransferase subunit C, chloroplastic/mitochondrial)
- manes.03g157700

Protein biosynthesis > aminoacyl-tRNA synthetase activities > glycine-tRNA ligase (3):
LOC110615494 LOC110621250 LOC110622894
